Riboflavin metabolism in Chlamydia muridarum str Nigg
Subsystem of EMBL GEMs Chlamydia muridarum str Nigg, a genome-scale metabolic model of Chlamydia muridarum str Nigg. It holds 3 reactions and 3 genes.
The model file names no subsystems; reactions are grouped by the subsystem or pathway that their identifiers have in BiGG, VMH, KEGG or MetaCyc, so a group may be only a fragment of its pathway.

reaction | equation | compartment | EC | gene rule | PMID
ACP1 FMN | FMN + H2O -> Phosphate + Riboflavin | cytosol | 3.1.3.2 | WP_010230595.1 | -
GTP cyclohydrolase II | GTP + 3 H2O -> Formate + 2 H+ + Diphosphate + 2 5 Diamino 6 hydroxy 4 5 phosphoribosylamino pyrimidine | cytosol | - | WP_010229383.1 | -
Diaminohydroxyphosphoribosylaminopyrimidine deaminase | H+ + H2O + 2 5 Diamino 6 hydroxy 4 5 phosphoribosylamino pyrimidine -> 5-Amino-6-(5'-phosphoribosylamino)uracil + Ammonium | cytosol | - | WP_010229380.1 | -